S-adenosyl-L-methionine biosynthesis in Leadbettera azotonutricia ZAS-9

Class: Amino-acid biosynthesis. Proteins placed by automatic annotation (unreviewed entries).

Sub-pathway: S-adenosyl-L-methionine from L-methionine
Step 1 of 1: methionine adenosyltransferase (EC 2.5.1.6). Genes: metK_1 (TREAZ_2180, F5Y8S6), metK_2 (TREAZ_1726, F5YCM7)
  L-methionine + ATP + H2O = S-adenosyl-L-methionine + phosphate + diphosphate [RHEA:21080]
